Fructose and mannose metabolism - Bacillus carboniphilus
KEGG pathway bcao00051
Organism: Bacillus carboniphilus (Prokaryotes > Bacteria > Bacilli > Bacillus)
Genes are placed on KEGG's reference pathway by orthology. The organism may not use every step.
Class: Metabolism > Carbohydrate metabolism

## GDP-Man biosynthesis, Man => GDP-Man (module M01015, partly present)
1) D-Mannose => D-Mannose 6-phosphate. Reaction R01326. No gene is listed for this step.
2) D-Mannose 6-phosphate <=> D-Mannose 1-phosphate (R01818, EC 5.4.2.8). Catalysed by mannose-1-phosphate guanylyltransferase / phosphomannomutase: LC087_07505.
3) D-Mannose 1-phosphate => GDP-mannose. GTP + D-Mannose 1-phosphate <=> Diphosphate + GDP-mannose (R00885, EC 2.7.7.13). Catalysed by mannose-1-phosphate guanylyltransferase / phosphomannomutase: LC087_07505.

## Further reactions
D-Fructose => D-Fructose 6-phosphate. ATP + D-Fructose <=> ADP + D-Fructose 6-phosphate (R00760, EC 2.7.1.4). Catalysed by fructokinase: LC087_17095.
D-Fructose 1,6-bisphosphate <=> D-Glyceraldehyde 3-phosphate. D-Fructose 1,6-bisphosphate <=> Glycerone phosphate + D-Glyceraldehyde 3-phosphate (R01068, EC 4.1.2.13). Catalysed by fructose-bisphosphate aldolase, class II: LC087_12570.
D-Glyceraldehyde 3-phosphate <=> Glycerone phosphate (R01015, EC 5.3.1.1). Catalysed by triosephosphate isomerase (TIM): tpiA (LC087_10945).
D-Fructose 1-phosphate <=> Glycerone phosphate + D-Glyceraldehyde (R02568, EC 4.1.2.13). Catalysed by fructose-bisphosphate aldolase, class II: LC087_12570.
D-Fructose 1-phosphate => D-Fructose 1,6-bisphosphate. ATP + D-Fructose 1-phosphate <=> ADP + D-Fructose 1,6-bisphosphate (R13203, EC 2.7.1.56). Catalysed by 1-phosphofructokinase: pfkB (LC087_10855).
D-Allose 6-phosphate <=> D-Allulose 6-phosphate (R09030, EC 5.3.1.6). Catalysed by ribose 5-phosphate isomerase B: rpiB (LC087_12360).
